# Cell cycle organisation > DNA replication > elongation > DNA polymerase alpha complex > primase component POLA4

Organism: Acer truncatum
Source: MapMan bin assignment (PLAZA 5.0)

Genes assigned to this bin (1):
- Atru.chr9.2010

Identifier: 13.2.3.1.4
Parent bin: Cell cycle organisation > DNA replication > elongation > DNA polymerase alpha complex
